Complex: Predicted complex DOHH-EIF5A
Organism: Homo sapiens
Complex Portal accession: CPX-20115

Components:
1. EIF5A (Eukaryotic translation initiation factor 5A-1, UniProt P63241)
2. DOHH (Deoxyhypusine hydroxylase, UniProt Q9BU89)

hu.MAP: huMAP3_08708.1
Evidence: machine learning method evidence used in automatic assertion (ECO:0008004)